Organism: Roseovarius spongiae. Proteins placed by automatic annotation (unreviewed entries).

Sub-pathway: L-cysteine from L-serine
Step 1 of 2: serine O-acetyltransferase (EC 2.3.1.30). Genes: cysE (D6850_15845, A0A3A8ATR4)
  L-serine + acetyl-CoA = O-acetyl-L-serine + CoA [RHEA:24560]

Pathway: L-cysteine biosynthesis (amino-acid biosynthesis) in Roseovarius spongiae.
